Molybdopterin biosynthesis in Thermincola potens JR

Genome GCF_000092945.1 (Clostridia); 10 of 12 orthologous groups present.

- ModA, ABC-type molybdate transport system, periplasmic component (COG0725): THERJR_RS03495 (WP_049771585.1, 279 aa), THERJR_RS11215 (WP_013121076.1, 263 aa)
- ModB, ABC-type molybdate transport system, permease component (COG4149): THERJR_RS03500 (WP_013119589.1, 248 aa), THERJR_RS11210 (WP_013121075.1, 219 aa)
- ModC, ABC-type molybdate transport system, ATPase component (COG4148): THERJR_RS03505 (WP_013119590.1, 229 aa)
- MoaA, GTP 3',8-cyclase MoaA (COG2896; EC 4.1.99.22): THERJR_RS03800 (WP_013119647.1, 326 aa), THERJR_RS14630 (WP_013121730.1, 419 aa)
- MoaC, Molybdenum cofactor biosynthesis enzyme MoaC (COG0315; EC 4.6.1.17): THERJR_RS03805 (WP_013119648.1, 162 aa)
- MobA, Molybdopterin-guanine dinucleotide biosynthesis protein A (COG0746; EC 2.7.7.77): THERJR_RS16010 (WP_013121184.1, 508 aa)
- MobB, Molybdopterin-guanine dinucleotide biosynthesis adapter protein (COG1763): THERJR_RS11790 (WP_013121183.1, 163 aa)
- ThiF, Molybdopterin biosynthesis adenylyltransferase (COG0476; EC 2.7.7.80): THERJR_RS11260 (WP_013121085.1, 270 aa)
- MoeA, Molybdopterin Mo-transferase (COG0303; EC 2.10.1.1): THERJR_RS03790 (WP_013119645.1, 411 aa), THERJR_RS03795 (WP_013119646.1, 637 aa), THERJR_RS11195 (WP_013121072.1, 405 aa), THERJR_RS11200 (WP_013121073.1, 345 aa)
- MoaB, Molybdopterin adenylyltransferase MoaB/MogA (COG0521; EC 2.7.7.75): THERJR_RS03815 (WP_013119650.1, 164 aa)
Not found in this genome: MoaE (COG0314), MoaD (COG1977)
